Organism: Micromonospora radicis. Proteins placed by automatic annotation (unreviewed entries).

Member: phosphoenolpyruvate carboxykinase (GTP) (EC 4.1.1.32). Genes: pckG (D2L64_09140, A0A418MXW0)
  oxaloacetate + GTP = phosphoenolpyruvate + GDP + CO2 [RHEA:10388]
Member: fructose-bisphosphatase (EC 3.1.3.11). Genes: glpX (D2L64_09200, A0A418MXD9)
  beta-D-fructose 1,6-bisphosphate + H2O = beta-D-fructose 6-phosphate + phosphate [RHEA:11064]
Member: glucose-6-phosphate isomerase (EC 5.3.1.9). Genes: pgi (D2L64_00325, A0A418N1X3)
  alpha-D-glucose 6-phosphate = beta-D-fructose 6-phosphate [RHEA:11816]
Member: triose-phosphate isomerase (EC 5.3.1.1). Genes: tpiA (D2L64_18065, A0A418MRW9)
  D-glyceraldehyde 3-phosphate = dihydroxyacetone phosphate [RHEA:18585]

Pathway: gluconeogenesis (carbohydrate biosynthesis) in Micromonospora radicis.
